Mycoplasmopsis bovis NM 2012
============================

Carbohydrate-active enzymes of this genome, by CAZy family (locus or protein name [GenBank protein]).
Taxonomy ID: 28903
Lineage: cellular organisms; Bacteria; Bacillati; Mycoplasmatota; Mycoplasmoidales; Metamycoplasmataceae; Mycoplasmopsis
GlycosylTransferases (GT) in 2 proteins

GT2 (2): AAV31_00315 [AKO50292.1]; AAV31_02755 [AKO50719.1]